Capsule polysaccharide biosynthesis in Ruoffia halotolerans

Class: Capsule biogenesis. Proteins placed by automatic annotation (unreviewed entries).

Member: non-specific protein-tyrosine kinase (EC 2.7.10.2). Genes: HW423_09665 (A0A839A8K5)
  L-tyrosyl-[protein] + ATP = O-phospho-L-tyrosyl-[protein] + ADP + H(+) [RHEA:10596]
